# Butanoate metabolism - Sylvia atricapilla (blackcap)
KEGG pathway sati00650
Organism: Sylvia atricapilla (blackcap) (Eukaryotes > Animals > Birds > Passeriformes)
Derived from the reference map by orthology, which does not show that the pathway is active here.
Only part of this genome's gene assignments is listed here.
Class: Metabolism > Carbohydrate metabolism

## GABA (gamma-Aminobutyrate) shunt (module M00027, complete in this genome)
Step 1: L-Glutamate => 4-Aminobutanoate. L-Glutamate <=> 4-Aminobutanoate + CO2 (R00261, EC 4.1.1.15). Catalysed by glutamate decarboxylase: GAD2 (136359385), GAD1 (136363518).
Step 2: 4-Aminobutanoate <=> Succinate semialdehyde. 4-Aminobutanoate + 2-Oxoglutarate <=> Succinate semialdehyde + L-Glutamate (R01648, EC 2.6.1.19). Catalysed by 4-aminobutyrate aminotransferase / (S)-3-amino-2-methylpropionate transaminase: ABAT (136368155).
Step 3: Succinate semialdehyde => Succinate. Succinate semialdehyde + NAD+ + H2O <=> Succinate + NADH + H+ (R00713, EC 1.2.1.24). Catalysed by succinate-semialdehyde dehydrogenase: ALDH5A1 (136364140).

## Ketone body biosynthesis, acetyl-CoA => acetoacetate/3-hydroxybutyrate/acetone (module M00088, partly present)
Step 1: Acetyl-CoA <=> Acetoacetyl-CoA. 2 Acetyl-CoA <=> CoA + Acetoacetyl-CoA (R00238, EC 2.3.1.9). Catalysed by acetyl-CoA C-acetyltransferase: ACAT1 (136357596), ACAT2 (136359116).
Step 2: Acetoacetyl-CoA + Acetyl-CoA => (S)-3-Hydroxy-3-methylglutaryl-CoA. (S)-3-Hydroxy-3-methylglutaryl-CoA + CoA <=> Acetyl-CoA + H2O + Acetoacetyl-CoA (R01978, EC 2.3.3.10). Catalysed by hydroxymethylglutaryl-CoA synthase: HMGCS2 (136364780), HMGCS1 (136374041).
Step 3: (S)-3-Hydroxy-3-methylglutaryl-CoA => Acetoacetate + Acetyl-CoA. (S)-3-Hydroxy-3-methylglutaryl-CoA <=> Acetyl-CoA + Acetoacetate (R01360, EC 4.1.3.4). Catalysed by hydroxymethylglutaryl-CoA lyase: HMGCLL1 (136358859), HMGCL (136371163).
Step 4: Acetoacetate <=> (R)-3-Hydroxybutanoate. (R)-3-Hydroxybutanoate + NAD+ <=> Acetoacetate + NADH + H+ (R01361, EC 1.1.1.30). Catalysed by 3-hydroxybutyrate dehydrogenase: BDH1 (136365695), 136365696.
Step 5: From the product of step 3: Acetoacetate => Acetone. Reaction R01366.

## Further reactions
  Acetoacetate <=> Acetoacetyl-CoA. Succinyl-CoA + Acetoacetate <=> Succinate + Acetoacetyl-CoA (R00410, EC 2.8.3.5). Catalysed by 3-oxoacid CoA-transferase: OXCT1 (136374154).
  Acetoacetate => Acetoacetyl-CoA. ATP + Acetoacetate + CoA <=> AMP + Diphosphate + Acetoacetyl-CoA (R01357, EC 6.2.1.16). Catalysed by acetoacetyl-CoA synthetase: AACS (136369098).
  Butanoyl-CoA => Crotonoyl-CoA. Butanoyl-CoA + FAD <=> FADH2 + Crotonoyl-CoA (R01175, EC 1.3.8.1). Catalysed by butyryl-CoA dehydrogenase: ACADS (136368851).
  Butanoic acid => Butanoyl-CoA. ATP + Butanoic acid + CoA <=> AMP + Diphosphate + Butanoyl-CoA (R01176, EC 6.2.1.2). Catalysed by medium-chain acyl-CoA synthetase: 136367827.
  Crotonoyl-CoA <=> (S)-3-Hydroxybutanoyl-CoA. (S)-3-Hydroxybutanoyl-CoA <=> Crotonoyl-CoA + H2O (R03026, EC 4.2.1.17). Catalysed by enoyl-CoA hydratase: ECHS1 (136364398); enoyl-CoA hydratase / 3-hydroxyacyl-CoA dehydrogenase / 3,2-trans-enoyl-CoA isomerase: EHHADH (136365594); enoyl-CoA hydratase / long-chain 3-hydroxyacyl-CoA dehydrogenase: HADHA (136358651).
  (S)-3-Hydroxybutanoyl-CoA <=> Acetoacetyl-CoA. (S)-3-Hydroxybutanoyl-CoA + NAD+ <=> Acetoacetyl-CoA + NADH + H+ (R01975, EC 1.1.1.35). Catalysed by 3-hydroxyacyl-CoA dehydrogenase: HADH (136360515); enoyl-CoA hydratase / 3-hydroxyacyl-CoA dehydrogenase / 3,2-trans-enoyl-CoA isomerase: EHHADH.
  2-Oxoglutarate => 2-Hydroxyglutarate. 2-Hydroxyglutarate + FAD <=> 2-Oxoglutarate + FADH2 (R03534, EC 1.1.99.2). Catalysed by 2-hydroxyglutarate dehydrogenase: L2HGDH (136362715).

## Modules complete in this genome
  GABA (gamma-Aminobutyrate) shunt (M00027)
